Organism: Marinobacter nanhaiticus D15-8W. Proteins placed by automatic annotation (unreviewed entries).

Member: enoyl-[acyl-carrier-protein] reductase (NADH) (EC 1.3.1.9). Genes: J057_22450 (N6WT66)
  a 2,3-saturated acyl-[ACP] + NAD(+) = a (2E)-enoyl-[ACP] + NADH + H(+) [RHEA:10240]
Member: beta-ketoacyl-[acyl-carrier-protein] synthase III (EC 2.3.1.180). Genes: fabH (J057_21270, N6WYV0)
  malonyl-[ACP] + acetyl-CoA + H(+) = 3-oxobutanoyl-[ACP] + CO2 + CoA [RHEA:12080]
Member: 3-hydroxyacyl-[acyl-carrier-protein] dehydratase (EC 4.2.1.59). Genes: J057_13546 (N6WZ26)
  a (3R)-hydroxyacyl-[ACP] = a (2E)-enoyl-[ACP] + H2O [RHEA:13097]
Member: 3-oxoacyl-[acyl-carrier-protein] reductase (EC 1.1.1.100). Genes: J057_19485 (N6WPV0)
  a (3R)-hydroxyacyl-[ACP] + NADP(+) = a 3-oxoacyl-[ACP] + NADPH + H(+) [RHEA:17397]
Member: beta-ketoacyl-[acyl-carrier-protein] synthase I (EC 2.3.1.41). Genes: J057_03755 (N6W963), J057_13551 (N6X5J6)
  a fatty acyl-[ACP] + malonyl-[ACP] + H(+) = a 3-oxoacyl-[ACP] + holo-[ACP] + CO2 [RHEA:22836]
  (3Z)-decenoyl-[ACP] + malonyl-[ACP] + H(+) = 3-oxo-(5Z)-dodecenoyl-[ACP] + holo-[ACP] + CO2 [RHEA:54940]
Member: beta-ketoacyl-[acyl-carrier-protein] synthase I (EC 2.3.1.41); beta-ketoacyl-[acyl-carrier-protein] synthase II (EC 2.3.1.179). Genes: fabF (J057_19495, N6WXV5)
  a fatty acyl-[ACP] + malonyl-[ACP] + H(+) = a 3-oxoacyl-[ACP] + holo-[ACP] + CO2 [RHEA:22836]
  (9Z)-hexadecenoyl-[ACP] + malonyl-[ACP] + H(+) = 3-oxo-(11Z)-octadecenoyl-[ACP] + holo-[ACP] + CO2 [RHEA:55040]
Other members. Genes: J057_10751 (N6VZX1), acpP (J057_19490, N6WRC8)

Pathway: fatty acid biosynthesis (lipid metabolism) in Marinobacter nanhaiticus D15-8W.
